A KEGG organism pathway
Organism: Cupriavidus metallidurans (Prokaryotes > Bacteria > Betaproteobacteria > Cupriavidus)
Genes are placed on KEGG's reference pathway by orthology. The organism may not use every step.

Genes:
- recJ (Rmet_1038): ssDNA exonuclease, 5' --> 3'-specific [K07462; EC 3.1.-.-]
- ssb1 (Rmet_0315): Single-stranded DNA-binding protein (Helix-destabilizing protein) [K03111]
- ssb2 (Rmet_2297): single-stranded DNA binding protein [K03111]
- traC2 (Rmet_6278): Single-stranded DNA-binding protein (Ssb/TraC2)(plasmid backbone) [K03111]
- recO (Rmet_2416): DNA repair protein recO (Recombination protein O) [K03584]
- recR (Rmet_2127): gap repair protein [K06187]
- recA (Rmet_0466): DNA strand exchange and recombination protein with protease and nuclease activity [K03553]
- polA (Rmet_2624): fused DNA polymerase I 5'->3' exonuclease; 3'->5' polymerase; 3'->5' exonuclease [K02335; EC 2.7.7.7]
- ruvA (Rmet_0424): component of RuvABC resolvasome, regulatory subunit [K03550]
- ruvB (Rmet_0423): ATP-dependent DNA helicase, component of RuvABC resolvasome [K03551; EC 5.6.2.4]
- ruvC (Rmet_0426): component of RuvABC resolvasome, endonuclease [K01159; EC 3.1.21.10]
- recG (Rmet_2942): ATP-dependent DNA helicase [K03655; EC 5.6.2.4]
- dnaE (Rmet_0754): DNA polymerase III alpha subunit [K02337; EC 2.7.7.7]
- dnaN (Rmet_0002): DNA polymerase III, beta subunit [K02338; EC 2.7.7.7]
- dnaX (Rmet_2129): DNA polymerase III tau/gamma subunit [K02343; EC 2.7.7.7]
- holA (Rmet_2971): DNA polymerase III, delta subunit [K02340; EC 2.7.7.7]
- holB (Rmet_1827): DNA polymerase III, delta prime subunit [K02341; EC 2.7.7.7]
- dnaQ (Rmet_2209): DNA polymerase III epsilon subunit [K02342; EC 2.7.7.7]
- ydjQ (Rmet_3922): DNA polymerase III, epsilon subunit [K02342; EC 2.7.7.7]
- holC (Rmet_2806): DNA polymerase III chi subunit [K02339; EC 2.7.7.7]
- priA (Rmet_3490): Primosome factor n' (replication factor Y) [K04066; EC 5.6.2.4]
- priB (Rmet_1978): primosomal replication protein N (priB-like) [K02686]

The pathway described above: Homologous recombination - Cupriavidus metallidurans
KEGG pathway rme03440
Class: Genetic Information Processing > Replication and repair

Homologous recombination (HR) is essential for the accurate repair of DNA double-strand breaks (DSBs), potentially lethal lesions. HR takes place in the late S-G2 phase of the cell cycle and involves the generation of a single-stranded region of DNA, followed by strand invasion, formation of a Holliday junction, DNA synthesis using the intact strand as a template, branch migration and resolution. It is investigated that RecA/Rad51 family proteins play a central role. The breast cancer susceptibility protein Brca2 and the RecQ helicase BLM (Bloom syndrome mutated) are tumor suppressors that maintain genome integrity, at least in part, through HR.
